A KEGG organism pathway
Organism: Castellaniella ginsengisoli (Prokaryotes > Bacteria > Betaproteobacteria > Castellaniella)
Derived from the reference map by orthology, which does not show that the pathway is active here.

## Reaction sequence 1
1. D-Glucose 1-phosphate => dTDP-glucose. dTTP + D-Glucose 1-phosphate <=> Diphosphate + dTDP-glucose (R02328, EC 2.7.7.24). Catalysed by glucose-1-phosphate thymidylyltransferase: rfbA (ABRZ00_13080).
2. dTDP-glucose => dTDP-4-oxo-6-deoxy-D-glucose. dTDP-glucose <=> dTDP-4-oxo-6-deoxy-D-glucose + H2O (R06513, EC 4.2.1.46). Catalysed by dTDP-glucose 4,6-dehydratase: rfbB (ABRZ00_10175).
3. dTDP-4-oxo-6-deoxy-D-glucose <=> dTDP-4-dehydro-beta-L-rhamnose (R06514, EC 5.1.3.13). Catalysed by dTDP-4-dehydrorhamnose 3,5-epimerase: ABRZ00_11660, rfbC (ABRZ00_13085).
4. dTDP-4-dehydro-beta-L-rhamnose => dTDP-L-rhamnose. dTDP-L-rhamnose + NADP+ <=> dTDP-4-dehydro-beta-L-rhamnose + NADPH + H+ (R02777, EC 1.1.1.133). Catalysed by dTDP-4-dehydrorhamnose reductase: rfbD (ABRZ00_10170).

This pathway is Polyketide sugar unit biosynthesis - Castellaniella ginsengisoli.
KEGG pathway cgin00523
Class: Metabolism > Metabolism of terpenoids and polyketides

## Modules complete in this genome
* dTDP-L-Rha biosynthesis, Glc-1P => dTDP-L-Rha (M00793)
